N-acetylneuraminate metabolism in Oreocharis arfaki

Class: Amino-sugar metabolism. Proteins placed by automatic annotation (unreviewed entries).

Member: N-acylneuraminate cytidylyltransferase (EC 2.7.7.43). Genes: Cmas (OREARF_R04825, A0A7K6KCA8)
  an N-acylneuraminate + CTP = a CMP-N-acyl-beta-neuraminate + diphosphate [RHEA:11344]
